Organism: Boechera stricta
Source: BstrictaCyc enzyme list, placed on PMN pathways by enzyme name (computationally predicted pathway/genome database)

Reaction steps:
1. citrate + coenzyme A + ATP => oxaloacetate + acetyl-CoA + phosphate + ADP (EC 2.3.3.8)
   enzyme: ATP-citrate synthase, encoded by Bostr.22252s0374, Bostr.15774s0074, Bostr.30287s0001, Bostr.10040s0132, Bostr.13671s0412
2. coenzyme A + a [pyruvate dehydrogenase E2 protein] N6-S-acetyldihydrolipoyl-L-lysine => acetyl-CoA + a [pyruvate dehydrogenase E2 protein] N6-dihydrolipoyl-L-lysine (EC 2.3.1.12)
   enzyme: lipoate acetyltransferase, encoded by Bostr.0556s0261, Bostr.16481s0001, Bostr.7903s0175, Bostr.28625s0312, Bostr.6864s0024, Bostr.26527s0430, Bostr.26527s0436, Bostr.1040s0027, Bostr.7128s0058
   follows step 4
3. a [pyruvate dehydrogenase E2 protein] N6-dihydrolipoyl-L-lysine + NAD+ => a [pyruvate dehydrogenase E2 protein] N6-lipoyl-L-lysine + NADH + H+ (EC 1.8.1.4)
   enzyme: dihydrolipoamide dehydrogenase, encoded by Bostr.19424s0939, Bostr.30275s0061, Bostr.15654s0030, Bostr.19424s0973
4. pyruvate + a [pyruvate dehydrogenase E2 protein] N6-lipoyl-L-lysine + H+ => a [pyruvate dehydrogenase E2 protein] N6-S-acetyldihydrolipoyl-L-lysine + CO2 (EC 1.2.4.1)
   enzyme: pyruvate:[dihydrolipoyllysine-residue acetyltransferase]-lipoyllysine 2-oxidoreductase, encoded by Bostr.15697s0308, Bostr.15774s0225, Bostr.10040s0235, Bostr.23794s0648, Bostr.12659s0265, Bostr.5325s0031

Genes (24): Bostr.22252s0374, Bostr.15774s0074, Bostr.30287s0001, Bostr.10040s0132, Bostr.13671s0412, Bostr.0556s0261, Bostr.16481s0001, Bostr.7903s0175, Bostr.28625s0312, Bostr.6864s0024, Bostr.26527s0430, Bostr.26527s0436, Bostr.1040s0027, Bostr.7128s0058, Bostr.19424s0939, Bostr.30275s0061, Bostr.15654s0030, Bostr.19424s0973, Bostr.15697s0308, Bostr.15774s0225, Bostr.10040s0235, Bostr.23794s0648, Bostr.12659s0265, Bostr.5325s0031

This is the pathway superpathway of acetyl-CoA biosynthesis

Identifier: PWY-5173
Pathway class: Acetyl-CoA Biosynthesis
Sub-pathways: acetyl-CoA biosynthesis III (from citrate); pyruvate decarboxylation to acetyl CoA
Linked pathways: pyruvate -> Calvin-Benson-Bassham cycle -> glycolysis IV (plant cytosol)
Evidence in the reference record: curator inference

Summary (from the reference record of this pathway):
Acetyl-CoA is a central metabolite that plays important roles in many aspects of metabolism. In plant cells, there are at least four distinct acetyl-CoA pools in different subcellular compartments, the cytosol, the mitochondrion, the plastid, and the microbody. Each pool is used in the biosynthesis of distinct metabolites in the corresponding subcellular location. The cytosolic acetyl-CoAs are substrates for the synthesis of many secondary metabolites including flavonoids and terpenoids, and very long chain fatty acids which are themselves substrates for storage lipids and cuticle waxes. The mitochondrial acetyl-CoAs feed into the TCA cycle for the generation of energy and reducing power. The plastid acetyl-CoAs serve as precursors of de novo fatty acid biosynthesis. In the glyoxysome, acetyl-CoAs generated from the breakdown of storage lipids are converted to carbohydrates via the glyoxylate cycle and gluconeogenesis. Research advances in the recent years have addressed questions concerning where the individual acetyl-CoA pools are made from, especially for the mitochondrial, plastid and cytosolic pools. In the mitochondrion and plastid, acetyl-CoA is derived from pyruvate by pyruvate dehydrogenase complex composed of three enzyme activities, pyruvate dehydrogenase, dihydrolipoyl acetyltransferase, and dihydrolipoyl dehydrogenase. Pyruvate is generated from glycolysis in the cytosol which then enters the mitochondrion. In the plastid, pyruvate is generated from the Calvin cycle. Plants have two forms of pyruvate dehydrogenase complex, one in the plastid and the other in the mitochondrion. The two complexes differ in many aspects of enzyme characteristics and regulations. In the cytosol, acetyl-CoA is generated from citrate, which itself is derived from the TCA cycle and exported out of the mitochondrion. The conversion of citrate to acetyl-CoA is catalyzed by citrate-ATP lyase. This enzyme activity has only been detected in plants and vertebrates.
